One subsystem of AGORA2 Erwinia rhapontici BIGb0435, a genome-scale metabolic model of Erwinia rhapontici BIGb0435, version 2.01: 376 reactions (part 2 of 2).

188. hexanesulfonate transport via ABC system, periplasmatic
   ATP [cytosol] + Water [cytosol] + hexanesulfonate [periplasm] -> ADP [cytosol] + proton [cytosol] + hexanesulfonate [cytosol] + hydrogenphosphate [cytosol]

189. Mercury (Hg+2) ABC transporter, periplasmatic
   ATP [cytosol] + Water [cytosol] + Hg2+ [cytosol] -> ADP [cytosol] + proton [cytosol] + Hg2+ [periplasm] + hydrogenphosphate [cytosol]

190. Hg2+ diffusion extracellular to periplasm
   Hg2+ [extracellular space] <-> Hg2+ [periplasm]

191. L-histidine diffusion extracellular to periplasm
   L-histidine [extracellular space] <-> L-histidine [periplasm]

192. L-histidine transport via ABC system, periplasmatic, EC 3.6.3.21
   ATP [cytosol] + Water [cytosol] + L-histidine [periplasm] -> ADP [cytosol] + proton [cytosol] + L-histidine [cytosol] + hydrogenphosphate [cytosol]

193. Hypoxanthine diffusion extracellular to periplasm
   Hypoxanthine [extracellular space] <-> Hypoxanthine [periplasm]

194. Hypoxanthine transport irreversible, periplasmatic
   Hypoxanthine [periplasm] -> Hypoxanthine [cytosol]

195. proton diffusion extracellular to periplasm
   proton [extracellular space] <-> proton [periplasm]

196. L-Idonate diffusion extracellular to periplasm
   L-Idonate [extracellular space] <-> L-Idonate [periplasm]

197. L-idonate transport via proton symport, reversible, periplasmatic, EC 3.6.3
   proton [periplasm] + L-Idonate [periplasm] <-> proton [cytosol] + L-Idonate [cytosol]

198. L-isoleucine diffusion extracellular to periplasm
   L-isoleucine [extracellular space] <-> L-isoleucine [periplasm]

199. L-isoleucine transport via ABC system, periplasmatic
   ATP [cytosol] + Water [cytosol] + L-isoleucine [periplasm] -> ADP [cytosol] + proton [cytosol] + L-isoleucine [cytosol] + hydrogenphosphate [cytosol]

200. L-isoleucine reversible transport via proton symport, periplasmatic
   proton [periplasm] + L-isoleucine [periplasm] <-> proton [cytosol] + L-isoleucine [cytosol]

201. myo-inositol diffusion extracellular to periplasm
   myo-inositol [extracellular space] <-> myo-inositol [periplasm]

202. Transport of Inositol via Proton Symport, periplasmatic
   proton [periplasm] + myo-inositol [periplasm] <-> proton [cytosol] + myo-inositol [cytosol]

203. Inosine diffusion extracellular to periplasm
   Inosine [extracellular space] <-> Inosine [periplasm]

204. Inosine Transport in via Proton Symport, Reversible, periplasmatic
   proton [periplasm] + Inosine [periplasm] <-> proton [cytosol] + Inosine [cytosol]

205. Chicory inulin, 30 monosaccharide units (29 fru, 1 glc) on average diffusion extracellular to periplasm
   Chicory inulin [extracellular space] <-> Chicory inulin [periplasm]

206. Inulin import through ABC transport system, periplasmatic
   ATP [cytosol] + Water [cytosol] + Chicory inulin [periplasm] -> ADP [cytosol] + proton [cytosol] + Chicory inulin [cytosol] + hydrogenphosphate [cytosol]

207. Isethionic acid diffusion extracellular to periplasm
   Isethionic acid [extracellular space] <-> Isethionic acid [periplasm]

208. isethionate transport via ABC system, periplasmatic
   ATP [cytosol] + Water [cytosol] + Isethionic acid [periplasm] -> ADP [cytosol] + proton [cytosol] + Isethionic acid [cytosol] + hydrogenphosphate [cytosol]

209. potassium diffusion extracellular to periplasm
   potassium [extracellular space] <-> potassium [periplasm]

210. potassium transport via uniport reversible (facilitated diffusion), periplasmatic
   potassium [periplasm] <-> potassium [cytosol]

211. potassium proton antiporter irreversible, periplasmatic
   proton [periplasm] + potassium [cytosol] -> proton [cytosol] + potassium [periplasm]

212. D-lactate diffusion extracellular to periplasm
   D-lactate [extracellular space] <-> D-lactate [periplasm]

213. D-Lactate Transport via Proton Symport, periplasmatic
   proton [periplasm] + D-lactate [periplasm] <-> proton [cytosol] + D-lactate [cytosol]

214. L-lactate diffusion extracellular to periplasm
   L-lactate [extracellular space] <-> L-lactate [periplasm]

215. L-Lactate Reversible Transport via Proton Symport, periplasmatic
   proton [periplasm] + L-lactate [periplasm] <-> proton [cytosol] + L-lactate [cytosol]

216. Lactose diffusion extracellular to periplasm
   Lactose [extracellular space] <-> Lactose [periplasm]

217. lactose transport via ABC system (import), periplasmatic
   ATP [cytosol] + Water [cytosol] + Lactose [periplasm] -> ADP [cytosol] + proton [cytosol] + Lactose [cytosol] + hydrogenphosphate [cytosol]

218. Lactose transport via proton symport, periplasmatic
   proton [periplasm] + Lactose [periplasm] <-> proton [cytosol] + Lactose [cytosol]

219. L-cysteate(1-) diffusion extracellular to periplasm
   L-cysteate(1-) [extracellular space] <-> L-cysteate(1-) [periplasm]

220. L-cysteate transport via ABC system, periplasmatic
   L-cysteate(1-) [periplasm] + ATP [cytosol] + Water [cytosol] -> L-cysteate(1-) [cytosol] + ADP [cytosol] + proton [cytosol] + hydrogenphosphate [cytosol]

221. L-leucine diffusion extracellular to periplasm
   L-leucine [extracellular space] <-> L-leucine [periplasm]

222. L-leucine transport via ABC system, periplasmatic
   ATP [cytosol] + Water [cytosol] + L-leucine [periplasm] -> ADP [cytosol] + proton [cytosol] + L-leucine [cytosol] + hydrogenphosphate [cytosol]

223. L-leucine reversible transport via proton symport, periplasmatic
   proton [periplasm] + L-leucine [periplasm] <-> proton [cytosol] + L-leucine [cytosol]

224. L-lysine diffusion extracellular to periplasm
   L-lysine [extracellular space] <-> L-lysine [periplasm]

225. L-lysine transport via ABC system, periplasmatic, EC 3.6.3.21
   ATP [cytosol] + Water [cytosol] + L-lysine [periplasm] -> ADP [cytosol] + proton [cytosol] + L-lysine [cytosol] + hydrogenphosphate [cytosol]

226. L-lysine reversible transport via proton symport, periplasmatic
   proton [periplasm] + L-lysine [periplasm] <-> proton [cytosol] + L-lysine [cytosol]

227. L-lysine transport out via proton antiport (cytoplasm to extracellular), periplasmatic
   proton [periplasm] + L-lysine [cytosol] -> proton [cytosol] + L-lysine [periplasm]

228. L-Lyxose diffusion extracellular to periplasm
   L-Lyxose [extracellular space] <-> L-Lyxose [periplasm]

229. L-lyxose transport via ABC system, periplasmatic
   ATP [cytosol] + Water [cytosol] + L-Lyxose [periplasm] -> ADP [cytosol] + proton [cytosol] + L-Lyxose [cytosol] + hydrogenphosphate [cytosol]

230. Maltohexaose diffusion extracellular to periplasm
   Maltohexaose [extracellular space] <-> Maltohexaose [periplasm]

231. maltohexaose transport via ABC system, periplasmatic
   ATP [cytosol] + Water [cytosol] + Maltohexaose [periplasm] -> ADP [cytosol] + proton [cytosol] + Maltohexaose [cytosol] + hydrogenphosphate [cytosol]

232. maltotriose diffusion extracellular to periplasm
   maltotriose [extracellular space] <-> maltotriose [periplasm]

233. Maltotriose transport via ABC system, periplasmatic, EC 3.6.3
   ATP [cytosol] + Water [cytosol] + maltotriose [periplasm] -> ADP [cytosol] + proton [cytosol] + maltotriose [cytosol] + hydrogenphosphate [cytosol]

234. Maltose diffusion extracellular to periplasm
   Maltose [extracellular space] <-> Maltose [periplasm]

235. maltose transport via ABC system, periplasmatic, EC 3.6.3.19
   ATP [cytosol] + Water [cytosol] + Maltose [periplasm] -> ADP [cytosol] + proton [cytosol] + Maltose [cytosol] + hydrogenphosphate [cytosol]

236. maltose transport via PEP:Pyr PTS, periplasmatic
   Maltose [periplasm] + Phosphoenolpyruvate [cytosol] -> Maltose 6-phosphate [cytosol] + Pyruvate [cytosol]

237. (S)-malate(2-) diffusion extracellular to periplasm
   L-malate [extracellular space] <-> L-malate [periplasm]

238. na1[c]/malate symporter, periplasmatic
   L-malate [periplasm] + Sodium [periplasm] <-> L-malate [cytosol] + Sodium [cytosol]

239. L-malate reversible transport via proton symport, periplasmatic
   proton [periplasm] + L-malate [periplasm] <-> proton [cytosol] + L-malate [cytosol]

240. Malate transport via proton symport (2 H), periplasmatic
   2 proton [periplasm] + L-malate [periplasm] -> 2 proton [cytosol] + L-malate [cytosol]

241. mannotriose (beta-1,4) diffusion extracellular to periplasm
   mannotriose (beta-1,4) [extracellular space] <-> mannotriose (beta-1,4) [periplasm]

242. mannotriose transport via ABC transporter, periplasmatic
   ATP [cytosol] + Water [cytosol] + mannotriose (beta-1,4) [periplasm] -> ADP [cytosol] + proton [cytosol] + mannotriose (beta-1,4) [cytosol] + hydrogenphosphate [cytosol]

243. D-Mannose diffusion extracellular to periplasm
   D-Mannose [extracellular space] <-> D-Mannose [periplasm]

244. mannose transport via ABC transporter, periplasmatic
   ATP [cytosol] + Water [cytosol] + D-Mannose [periplasm] -> ADP [cytosol] + proton [cytosol] + D-Mannose [cytosol] + hydrogenphosphate [cytosol]

245. D-mannose transport via PEP:Pyr PTS, periplasmatic
   D-Mannose [periplasm] + Phosphoenolpyruvate [cytosol] -> D-Mannose 6-phosphate [cytosol] + Pyruvate [cytosol]

246. Melibiose diffusion extracellular to periplasm
   Melibiose [extracellular space] <-> Melibiose [periplasm]

247. melibiose transport via ABC system (import), periplasmatic
   ATP [cytosol] + Water [cytosol] + Melibiose [periplasm] -> ADP [cytosol] + proton [cytosol] + Melibiose [cytosol] + hydrogenphosphate [cytosol]

248. Melibiose transport in via symport, reversible, periplasmatic
   proton [periplasm] + Melibiose [periplasm] <-> proton [cytosol] + Melibiose [cytosol]

249. L-methionyl-L-alanine diffusion extracellular to periplasm
   L-methionyl-L-alanine [extracellular space] <-> L-methionyl-L-alanine [periplasm]

250. L-methionyl-L-alanine transport via ABC system, periplasmatic
   ATP [cytosol] + Water [cytosol] + L-methionyl-L-alanine [periplasm] -> ADP [cytosol] + proton [cytosol] + L-methionyl-L-alanine [cytosol] + hydrogenphosphate [cytosol]

251. L-methionine-R-sulfoxide diffusion extracellular to periplasm
   L-methionine-R-sulfoxide [extracellular space] <-> L-methionine-R-sulfoxide [periplasm]

252. L-methionine R-oxide transport via ABC system, periplasmatic
   ATP [cytosol] + Water [cytosol] + L-methionine-R-sulfoxide [periplasm] -> ADP [cytosol] + proton [cytosol] + L-methionine-R-sulfoxide [cytosol] + hydrogenphosphate [cytosol]

253. L-Methionine Sulfoxide diffusion extracellular to periplasm
   L-Methionine Sulfoxide [extracellular space] <-> L-Methionine Sulfoxide [periplasm]

254. L-methionine S-oxide transport via ABC system, periplasmatic
   ATP [cytosol] + Water [cytosol] + L-Methionine Sulfoxide [periplasm] -> ADP [cytosol] + proton [cytosol] + L-Methionine Sulfoxide [cytosol] + hydrogenphosphate [cytosol]

255. D-Methionine diffusion extracellular to periplasm
   D-Methionine [extracellular space] <-> D-Methionine [periplasm]

256. D-methionine transport via ABC system, periplasmatic
   ATP [cytosol] + Water [cytosol] + D-Methionine [periplasm] -> ADP [cytosol] + proton [cytosol] + D-Methionine [cytosol] + hydrogenphosphate [cytosol]

257. L-methionine diffusion extracellular to periplasm
   L-methionine [extracellular space] <-> L-methionine [periplasm]

258. L-methionine transport via ABC system, periplasmatic
   ATP [cytosol] + Water [cytosol] + L-methionine [periplasm] -> ADP [cytosol] + proton [cytosol] + L-methionine [cytosol] + hydrogenphosphate [cytosol]

259. magnesium diffusion extracellular to periplasm
   magnesium [extracellular space] <-> magnesium [periplasm]

260. magnesium transport via ABC system, periplasmatic
   ATP [cytosol] + Water [cytosol] + magnesium [periplasm] -> ADP [cytosol] + proton [cytosol] + magnesium [cytosol] + hydrogenphosphate [cytosol]

261. magnesium transport in/out via permease (no H+), periplasmatic
   magnesium [cytosol] <-> magnesium [periplasm]

262. Mn2+ diffusion extracellular to periplasm
   Mn2+ [extracellular space] <-> Mn2+ [periplasm]

263. manganese transport via ABC system, periplasmatic
   ATP [cytosol] + Water [cytosol] + Mn2+ [periplasm] -> ADP [cytosol] + proton [cytosol] + Mn2+ [cytosol] + hydrogenphosphate [cytosol]

264. manganese transport in via proton symport, periplasmatic
   proton [periplasm] + Mn2+ [periplasm] -> proton [cytosol] + Mn2+ [cytosol]

265. D-Mannitol diffusion extracellular to periplasm
   D-Mannitol [extracellular space] <-> D-Mannitol [periplasm]

266. mannitol transport via PEP:Pyr PTS, periplasmatic
   D-Mannitol [periplasm] + Phosphoenolpyruvate [cytosol] -> D-Mannitol 1-phosphate [cytosol] + Pyruvate [cytosol]

267. 3-(n-Morpholino)Propanesulfonic Acid diffusion extracellular to periplasm
   3-(n-Morpholino)Propanesulfonic Acid [extracellular space] <-> 3-(n-Morpholino)Propanesulfonic Acid [periplasm]

268. MOPS transport via ABC system, periplasmatic
   ATP [cytosol] + Water [cytosol] + 3-(n-Morpholino)Propanesulfonic Acid [periplasm] -> ADP [cytosol] + proton [cytosol] + 3-(n-Morpholino)Propanesulfonic Acid [cytosol] + hydrogenphosphate [cytosol]

269. methanesulfonate diffusion extracellular to periplasm
   methanesulfonate [extracellular space] <-> methanesulfonate [periplasm]

270. methanesulfonate transport via ABC system (periplasm), periplasmatic
   ATP [cytosol] + Water [cytosol] + methanesulfonate [periplasm] -> ADP [cytosol] + proton [cytosol] + methanesulfonate [cytosol] + hydrogenphosphate [cytosol]

271. Sodium diffusion extracellular to periplasm
   Sodium [extracellular space] <-> Sodium [periplasm]

272. sodium transport out via proton antiport, periplasmatic
   proton [periplasm] + Sodium [cytosol] -> proton [cytosol] + Sodium [periplasm]

273. Transport of Ammonium ion, periplasmatic
   Ammonium [periplasm] <-> Ammonium [cytosol]

274. Ammonium diffusion extracellular to periplasm
   Ammonium [extracellular space] <-> Ammonium [periplasm]

275. NMN diffusion extracellular to periplasm
   NMN [extracellular space] <-> NMN [periplasm]

276. NMN permease, periplasmatic
   NMN [periplasm] -> NMN [cytosol]

277. Nitrite diffusion extracellular to periplasm
   Nitrite [extracellular space] <-> Nitrite [periplasm]

278. nitrite transport in via proton symport, reversible, periplasmatic
   proton [periplasm] + Nitrite [periplasm] <-> proton [cytosol] + Nitrite [cytosol]

279. Nitrate diffusion extracellular to periplasm
   Nitrate [extracellular space] <-> Nitrate [periplasm]

280. nitrate transport in via proton symport, periplasmatic
   proton [periplasm] + Nitrate [periplasm] -> proton [cytosol] + Nitrate [cytosol]

281. O2 transport in via diffusion, periplasmatic
   O2 [periplasm] -> O2 [cytosol]

282. O2 diffusion extracellular to periplasm
   O2 [extracellular space] <-> O2 [periplasm]

283. octadecanoate (n-C18:0) diffusion extracellular to periplasm
   octadecanoate (n-C18:0) [extracellular space] <-> octadecanoate (n-C18:0) [periplasm]

284. Octadecanoate transport via proton symport, periplasmatic
   proton [periplasm] + octadecanoate (n-C18:0) [periplasm] -> proton [cytosol] + octadecanoate (n-C18:0) [cytosol]

285. Oxalate secretion by diffusion, periplasmatic
   oxalate(2-) [cytosol] -> oxalate(2-) [periplasm]

286. oxalate(2-) diffusion extracellular to periplasm
   oxalate(2-) [extracellular space] <-> oxalate(2-) [periplasm]

287. Lead diffusion extracellular to periplasm
   Lead [extracellular space] <-> Lead [periplasm]

288. Lead (Pb+2) ABC transporter, periplasmatic
   ATP [cytosol] + Water [cytosol] + Lead [cytosol] -> ADP [cytosol] + proton [cytosol] + Lead [periplasm] + hydrogenphosphate [cytosol]

289. Protoheme diffusion extracellular to periplasm
   Protoheme [extracellular space] <-> Protoheme [periplasm]

290. Heme transport via ABC system, periplasmatic
   ATP [cytosol] + Water [cytosol] + Protoheme [periplasm] -> ADP [cytosol] + proton [cytosol] + Protoheme [cytosol] + hydrogenphosphate [cytosol]

291. L-phenylalanine diffusion extracellular to periplasm
   L-phenylalanine [extracellular space] <-> L-phenylalanine [periplasm]

292. L-phenylalanine reversible transport via proton symport, periplasmatic
   proton [periplasm] + L-phenylalanine [periplasm] <-> proton [cytosol] + L-phenylalanine [cytosol]

293. phosphate transport via ABC system, periplasmatic
   ATP [cytosol] + Water [cytosol] + hydrogenphosphate [periplasm] -> ADP [cytosol] + proton [cytosol] + 2 hydrogenphosphate [cytosol]

294. PIt6b irreversible, periplasmatic
   proton [periplasm] + hydrogenphosphate [periplasm] -> proton [cytosol] + hydrogenphosphate [cytosol]

295. PIt7ir, periplasmatic
   3 Sodium [periplasm] + hydrogenphosphate [periplasm] -> 3 Sodium [cytosol] + hydrogenphosphate [cytosol]

296. hydrogenphosphate diffusion extracellular to periplasm
   hydrogenphosphate [extracellular space] <-> hydrogenphosphate [periplasm]

297. (R)-Pantothenate diffusion extracellular to periplasm
   (R)-Pantothenate [extracellular space] <-> (R)-Pantothenate [periplasm]

298. Pantothenate sodium symporter, periplasmatic
   Sodium [periplasm] + (R)-Pantothenate [periplasm] -> Sodium [cytosol] + (R)-Pantothenate [cytosol]

299. Diphosphate export via proton symport, periplasmatic
   proton [cytosol] + Diphosphate [cytosol] -> proton [periplasm] + Diphosphate [periplasm]

300. Diphosphate diffusion extracellular to periplasm
   Diphosphate [extracellular space] <-> Diphosphate [periplasm]

301. Phenylpropanoate diffusion extracellular to periplasm
   Phenylpropanoate [extracellular space] <-> Phenylpropanoate [periplasm]

302. 3-phenylpropionate transport via proton symport, reversible, periplasmatic
   proton [periplasm] + Phenylpropanoate [periplasm] <-> proton [cytosol] + Phenylpropanoate [cytosol]

303. L-proline diffusion extracellular to periplasm
   L-proline [extracellular space] <-> L-proline [periplasm]

304. Transport of Proline via Pat4, periplasmatic
   L-proline [periplasm] <-> L-proline [cytosol]

305. L-proline transport via ABC system, periplasmatic
   ATP [cytosol] + Water [cytosol] + L-proline [periplasm] -> ADP [cytosol] + proton [cytosol] + hydrogenphosphate [cytosol] + L-proline [cytosol]

306. L proline transport in via proton symport, periplasmatic
   proton [periplasm] + L-proline [periplasm] -> proton [cytosol] + L-proline [cytosol]

307. Na+/Proline-L Symporter, periplasmatic
   Sodium [periplasm] + L-proline [periplasm] -> Sodium [cytosol] + L-proline [cytosol]

308. Putrescine diffusion extracellular to periplasm
   Putrescine [extracellular space] <-> Putrescine [periplasm]

309. Putrescine-ABC transport, periplasmatic, EC 3.6.3.31
   ATP [cytosol] + Water [cytosol] + Putrescine [periplasm] -> ADP [cytosol] + proton [cytosol] + hydrogenphosphate [cytosol] + Putrescine [cytosol]

310. Raffinose diffusion extracellular to periplasm
   Raffinose [extracellular space] <-> Raffinose [periplasm]

311. raffinose transport via ABC system (import), periplasmatic
   ATP [cytosol] + Water [cytosol] + Raffinose [periplasm] -> ADP [cytosol] + proton [cytosol] + hydrogenphosphate [cytosol] + Raffinose [cytosol]

312. D-ribose diffusion extracellular to periplasm
   D-ribose [extracellular space] <-> D-ribose [periplasm]

313. D-ribose transport via ABC system, periplasmatic, EC 3.6.3.17
   ATP [cytosol] + Water [cytosol] + D-ribose [periplasm] -> ADP [cytosol] + proton [cytosol] + hydrogenphosphate [cytosol] + D-ribose [cytosol]

314. D-ribose transport out via ABC system, periplasmatic
   ATP [cytosol] + Water [cytosol] + D-ribose [cytosol] -> ADP [cytosol] + proton [cytosol] + hydrogenphosphate [cytosol] + D-ribose [periplasm]

315. L-Rhamnose diffusion extracellular to periplasm
   L-Rhamnose [extracellular space] <-> L-Rhamnose [periplasm]

316. L-rhamnose transport via proton symport, periplasmatic
   proton [periplasm] + L-Rhamnose [periplasm] <-> proton [cytosol] + L-Rhamnose [cytosol]

317. Salicin diffusion extracellular to periplasm
   Salicin [extracellular space] <-> Salicin [periplasm]

318. salicin transport via PEP:Pyr PTS, periplasmatic
   Phosphoenolpyruvate [cytosol] + Salicin [periplasm] -> Pyruvate [cytosol] + Salicin 6-phosphate [cytosol]

319. D-glucitol diffusion extracellular to periplasm
   D-glucitol [extracellular space] <-> D-glucitol [periplasm]

320. D sorbitol transport via PEPPyr PTS, periplasmatic
   Phosphoenolpyruvate [cytosol] + D-glucitol [periplasm] -> Pyruvate [cytosol] + D-Sorbitol 6-phosphate [cytosol]

321. D sorbitol transport in via proton symport, periplasmatic
   proton [periplasm] + D-glucitol [periplasm] <-> proton [cytosol] + D-glucitol [cytosol]

322. D-serine diffusion extracellular to periplasm
   D-serine [extracellular space] <-> D-serine [periplasm]

323. d_Serine transport via proton symport, periplasmatic
   proton [periplasm] + D-serine [periplasm] <-> proton [cytosol] + D-serine [cytosol]

324. L-serine diffusion extracellular to periplasm
   L-serine [extracellular space] <-> L-serine [periplasm]

325. L-serine reversible transport via proton symport, periplasmatic
   proton [periplasm] + L-serine [periplasm] <-> proton [cytosol] + L-serine [cytosol]

326. Siroheme diffusion extracellular to periplasm
   Siroheme [extracellular space] <-> Siroheme [periplasm]

327. Siroheme transport via ABC system, periplasmatic
   ATP [cytosol] + Water [cytosol] + Siroheme [periplasm] -> ADP [cytosol] + proton [cytosol] + hydrogenphosphate [cytosol] + Siroheme [cytosol]

328. sulfate diffusion extracellular to periplasm
   sulfate [extracellular space] <-> sulfate [periplasm]

329. sulfate transport in via proton symport, periplasmatic
   proton [periplasm] + sulfate [periplasm] <-> proton [cytosol] + sulfate [cytosol]

330. sulfate transport via ABC system, periplasmatic, EC 3.6.3.25
   ATP [cytosol] + Water [cytosol] + sulfate [periplasm] -> ADP [cytosol] + proton [cytosol] + hydrogenphosphate [cytosol] + sulfate [cytosol]

331. Spermidine diffusion extracellular to periplasm
   Spermidine [extracellular space] <-> Spermidine [periplasm]

332. spermidine transport via ABC system, periplasmatic, EC 3.6.3.31
   ATP [cytosol] + Water [cytosol] + Spermidine [periplasm] -> ADP [cytosol] + proton [cytosol] + hydrogenphosphate [cytosol] + Spermidine [cytosol]

333. starch, structure 1 (1,6-{7[1,4-Glc], 4[1,4-Glc]}) diffusion extracellular to periplasm
   starch, structure 1 (1,6-{7[1,4-Glc], 4[1,4-Glc]}) [extracellular space] <-> starch, structure 1 (1,6-{7[1,4-Glc], 4[1,4-Glc]}) [periplasm]

334. starch, structure 2 (1,6-{2[1,4-Glc], [1,4-Glc]}) diffusion extracellular to periplasm
   starch, structure 2 (1,6-{2[1,4-Glc], [1,4-Glc]}) [extracellular space] <-> starch, structure 2 (1,6-{2[1,4-Glc], [1,4-Glc]}) [periplasm]

335. Stachyose diffusion extracellular to periplasm
   Stachyose [extracellular space] <-> Stachyose [periplasm]

336. stachyose transport via ABC system (import), periplasmatic
   ATP [cytosol] + Water [cytosol] + Stachyose [periplasm] -> ADP [cytosol] + proton [cytosol] + hydrogenphosphate [cytosol] + Stachyose [cytosol]

337. Succinate diffusion extracellular to periplasm
   Succinate [extracellular space] <-> Succinate [periplasm]

338. succinate transport via proton symport (2 H), periplasmatic
   2 proton [periplasm] + Succinate [periplasm] -> 2 proton [cytosol] + Succinate [cytosol]

339. Succinate transport via diffusion, periplasmatic
   Succinate [cytosol] <-> Succinate [periplasm]

340. Succintate transport via proton symport (3 H), periplasmatic
   3 proton [periplasm] + Succinate [periplasm] -> 3 proton [cytosol] + Succinate [cytosol]

341. Sucrose diffusion extracellular to periplasm
   Sucrose [extracellular space] <-> Sucrose [periplasm]

342. sucrose transport via PEP:Pyr PTS, periplasmatic
   Phosphoenolpyruvate [cytosol] + Sucrose [periplasm] -> Pyruvate [cytosol] + Sucrose 6-phosphate [cytosol]

343. sulfoacetate diffusion extracellular to periplasm
   sulfoacetate [extracellular space] <-> sulfoacetate [periplasm]

344. sulfoacetate transport via ABC system, periplasmatic
   ATP [cytosol] + Water [cytosol] + sulfoacetate [periplasm] -> ADP [cytosol] + proton [cytosol] + hydrogenphosphate [cytosol] + sulfoacetate [cytosol]

345. Taurine diffusion extracellular to periplasm
   Taurine [extracellular space] <-> Taurine [periplasm]

346. taurine transport via ABC system, periplasmatic, EC 3.6.3.36
   ATP [cytosol] + Water [cytosol] + Taurine [periplasm] -> ADP [cytosol] + proton [cytosol] + hydrogenphosphate [cytosol] + Taurine [cytosol]

347. Thiamin diffusion extracellular to periplasm
   Thiamin [extracellular space] <-> Thiamin [periplasm]

348. thiamine transport via ABC system, periplasmatic
   ATP [cytosol] + Water [cytosol] + Thiamin [periplasm] -> ADP [cytosol] + proton [cytosol] + hydrogenphosphate [cytosol] + Thiamin [cytosol]

349. Thiamine Transport in via Proton Antiport, periplasmatic
   proton [cytosol] + Thiamin [periplasm] <-> proton [periplasm] + Thiamin [cytosol]

350. Thymidine diffusion extracellular to periplasm
   Thymidine [extracellular space] <-> Thymidine [periplasm]

351. Thymidine Transport in via Proton Symport Reversible, periplasmatic
   proton [periplasm] + Thymidine [periplasm] <-> proton [cytosol] + Thymidine [cytosol]

352. Trehalose diffusion extracellular to periplasm
   Trehalose [extracellular space] <-> Trehalose [periplasm]

353. trehalose transport via PEP:Pyr PTS, periplasmatic, EC 2.7.1.69
   Phosphoenolpyruvate [cytosol] + Trehalose [periplasm] -> Pyruvate [cytosol] + alpha,alpha-Trehalose 6-phosphate [cytosol]

354. L-tryptophan diffusion extracellular to periplasm
   L-tryptophan [extracellular space] <-> L-tryptophan [periplasm]

355. L-tryptophan reversible transport via proton symport, periplasmatic
   proton [periplasm] + L-tryptophan [periplasm] <-> proton [cytosol] + L-tryptophan [cytosol]

356. thiosulfate(2-) diffusion extracellular to periplasm
   thiosulfate(2-) [extracellular space] <-> thiosulfate(2-) [periplasm]

357. thiosulfate transport via ABC system, periplasmatic, EC 3.6.3.25
   ATP [cytosol] + Water [cytosol] + thiosulfate(2-) [periplasm] -> ADP [cytosol] + proton [cytosol] + hydrogenphosphate [cytosol] + thiosulfate(2-) [cytosol]

358. tetradecanoate (n-C14:0) diffusion extracellular to periplasm
   tetradecanoate (n-C14:0) [extracellular space] <-> tetradecanoate (n-C14:0) [periplasm]

359. Tetradecanoate transport via proton symport, periplasmatic
   proton [periplasm] + tetradecanoate (n-C14:0) [periplasm] -> proton [cytosol] + tetradecanoate (n-C14:0) [cytosol]

360. L-tyrosine diffusion extracellular to periplasm
   L-tyrosine [extracellular space] <-> L-tyrosine [periplasm]

361. L-tyrosine reversible transport via proton symport, periplasmatic
   proton [periplasm] + L-tyrosine [periplasm] <-> proton [cytosol] + L-tyrosine [cytosol]

362. uracil diffusion extracellular to periplasm
   uracil [extracellular space] <-> uracil [periplasm]

363. uracil transport in via proton symport, periplasmatic
   proton [periplasm] + uracil [periplasm] -> proton [cytosol] + uracil [cytosol]

364. Uridine diffusion extracellular to periplasm
   Uridine [extracellular space] <-> Uridine [periplasm]

365. Uridine Transport in via Proton Symport Reversible, periplasmatic
   proton [periplasm] + Uridine [periplasm] <-> proton [cytosol] + Uridine [cytosol]

366. L-valine diffusion extracellular to periplasm
   L-valine [extracellular space] <-> L-valine [periplasm]

367. L-valine transport via ABC system, periplasmatic
   ATP [cytosol] + Water [cytosol] + L-valine [periplasm] -> ADP [cytosol] + proton [cytosol] + hydrogenphosphate [cytosol] + L-valine [cytosol]

368. L-valine reversible transport via proton symport, periplasmatic
   proton [periplasm] + L-valine [periplasm] <-> proton [cytosol] + L-valine [cytosol]

369. Xanthine diffusion extracellular to periplasm
   Xanthine [extracellular space] <-> Xanthine [periplasm]

370. xanthine transport in via proton symport, periplasmatic
   proton [periplasm] + Xanthine [periplasm] -> proton [cytosol] + Xanthine [cytosol]

371. xylitol diffusion extracellular to periplasm
   xylitol [extracellular space] <-> xylitol [periplasm]

372. D-xylitol transport via ABC system, periplasmatic
   ATP [cytosol] + Water [cytosol] + xylitol [periplasm] -> ADP [cytosol] + proton [cytosol] + hydrogenphosphate [cytosol] + xylitol [cytosol]

373. aldehydo-D-xylose diffusion extracellular to periplasm
   aldehydo-D-xylose [extracellular space] <-> aldehydo-D-xylose [periplasm]

374. D-Xylose Reversible Transport, periplasmatic
   aldehydo-D-xylose [periplasm] <-> aldehydo-D-xylose [cytosol]

375. Zinc diffusion extracellular to periplasm
   Zinc [extracellular space] <-> Zinc [periplasm]

376. zinc transport via ABC system, periplasmatic, EC 3.6.3.5
   ATP [cytosol] + Water [cytosol] + Zinc [periplasm] -> ADP [cytosol] + proton [cytosol] + hydrogenphosphate [cytosol] + Zinc [cytosol]

Subsystem: Transport, periplasmatic